Pathway: Bacterial secretion system - Burkholderia vietnamiensis G4
KEGG pathway bvi03070
Organism: Burkholderia vietnamiensis G4 (Prokaryotes > Bacteria > Betaproteobacteria > Burkholderia)
Derived from the reference map by orthology, which does not show that the pathway is active here.
Class: Environmental Information Processing > Membrane transport

[Genes]
* Bcep1808_6077: transcriptional regulator, Fis family [K12340]
* Bcep1808_6078: type I secretion membrane fusion protein, HlyD family [K11003]
* Bcep1808_5342: type III secretion outer membrane pore, YscC/HrcC family [K03219]
* Bcep1808_5338: type III secretion apparatus lipoprotein, YscJ/HrcJ family [K03222]
* Bcep1808_5328: Yop virulence translocation R [K03226]
* Bcep1808_5343: type III secretion protein, HrpO family [K03227]
* Bcep1808_5333: type III secretion protein SpaR/YscT/HrcT [K03228]
* Bcep1808_5332: type III secretion exporter [K03229]
* Bcep1808_5344: type III secretion FHIPEP protein [K03230]
* Bcep1808_5335: ATPase, FliI/YscN family [K03224; EC 7.4.2.8]
* Bcep1808_5327: type III secretion system apparatus protein YscQ/HrcQ [K03225]
* Bcep1808_5336: type III secretion apparatus protein, HrpE/YscL family [K03223]
* Bcep1808_0070: general secretion pathway protein D [K02453]
* Bcep1808_0067: conserved hypothetical protein [K02452]
* Bcep1808_5247: conserved hypothetical protein [K02452]
* Bcep1808_0068: general secretion pathway protein F [K02455]
* Bcep1808_5248: general secretion pathway protein F [K02455]
* Bcep1808_0066: general secretion pathway protein G [K02456]
* Bcep1808_0065: general secretion pathway protein H [K02457]
* Bcep1808_5246: general secretion pathway protein H [K02457]
* Bcep1808_0064: general secretion pathway protein I [K02458]
* Bcep1808_5255: general secretion pathway protein I [K02458]
* Bcep1808_0063: putative general secretion pathway protein J [K02459]
* Bcep1808_5254: type II secretory pathway component PulJ [K02459]
* Bcep1808_0062: General secretion pathway protein K [K02460]
* Bcep1808_5240: General secretion pathway protein K [K02460]
* Bcep1808_0061: general secretion pathway protein L [K02461]
* Bcep1808_0060: General secretion pathway M protein [K02462]
* Bcep1808_0069: type II secretion system protein E (GspE) [K02454; EC 7.4.2.8]
* Bcep1808_6747: type II secretion system protein E [K02454; EC 7.4.2.8]
* Bcep1808_0681: protein-export membrane protein SecD [K03072]
* Bcep1808_0680: protein translocase subunit secF [K03074]
* Bcep1808_0316: protein translocase subunit secE/sec61 gamma [K03073]
* Bcep1808_2335: protein translocase subunit secG [K03075]
* Bcep1808_0350: protein translocase subunit secY/sec61 alpha [K03076]
* Bcep1808_0682: protein translocase subunit yajC [K03210]
* Bcep1808_3310: protein translocase subunit yidC [K03217]
* Bcep1808_0544: protein translocase subunit secA [K03070; EC 7.4.2.8]
* Bcep1808_2914: signal recognition particle-docking protein FtsY [K03110]
* Bcep1808_2954: protein translocase subunit secB [K03071]
* Bcep1808_0566: signal recognition particle subunit FFH/SRP54 (srp54) [K03106; EC 3.6.5.4]
* Bcep1808_0415: twin-arginine translocation protein, TatA/E family subunit [K03116]
* Bcep1808_0416: twin-arginine translocation protein, TatB subunit [K03117]
* Bcep1808_0417: Sec-independent protein translocase TatC [K03118]
* Bcep1808_5329: Lytic transglycosylase, catalytic [K03194]
* Bcep1808_7408: Lytic transglycosylase, catalytic [K03194]
* Bcep1808_5782: Lytic transglycosylase, catalytic [K03194]
* Bcep1808_5783: putative type IV secretion system protein VirB2/TraC [K03197]
* Bcep1808_5784: type IV secretory pathway, VirB3 family protein [K03198]
* Bcep1808_5787: type IV secretion system family protein [K03200]
* Bcep1808_5789: Conjugal transfer protein TrbG/VirB9/CagX [K03204]
* Bcep1808_5786: TrbL/VirB6 plasmid conjugal transfer protein [K03201]
* Bcep1808_5788: VirB8 family protein [K03203]
* Bcep1808_5790: conjugation TrbI family protein [K03195]
* Bcep1808_5785: type IV secretion/conjugal transfer ATPase, VirB4 family [K03199; EC 7.4.2.8]
* Bcep1808_5791: type II secretion system protein E [K03196; EC 7.4.2.8]
* Bcep1808_5793: TRAG family protein [K03205; EC 7.4.2.8]
* Bcep1808_4435: Rhs element Vgr protein [K11904]
* Bcep1808_0437: Rhs element Vgr protein [K11904]
* Bcep1808_2271: Rhs element Vgr protein [K11904]
* Bcep1808_0451: Rhs element Vgr protein [K11904]
* Bcep1808_1193: Rhs element Vgr protein [K11904]
* Bcep1808_5146: Rhs element Vgr protein [K11904]
* Bcep1808_4432: Rhs element Vgr protein [K11904]
* Bcep1808_7505: Rhs element Vgr protein [K11904]
* Bcep1808_0462: protein of unknown function DUF796 [K11903]
* Bcep1808_0458: conserved hypothetical protein [K11906]
* Bcep1808_4444: conserved hypothetical protein [K11906]
* Bcep1808_5136: conserved hypothetical protein [K11906]
* Bcep1808_0471: ImcF domain protein [K11891]
* Bcep1808_5139: ImcF domain protein [K11891]
* Bcep1808_4441: ImcF domain protein [K11891]
* Bcep1808_5149: conserved hypothetical protein [K11892]
* Bcep1808_0456: conserved hypothetical protein [K11892]
* Bcep1808_4429: conserved hypothetical protein [K11892]
* Bcep1808_0466: ATPase AAA-2 domain protein [K11907]
